Dimethylallyl diphosphate biosynthesis in Pedobacter frigoris

Class: Isoprenoid biosynthesis. Proteins placed by automatic annotation (unreviewed entries).

Sub-pathway: dimethylallyl diphosphate from (2E)-4-hydroxy-3-methylbutenyl diphosphate
Step 1 of 1: 4-hydroxy-3-methylbut-2-enyl diphosphate reductase (EC 1.17.7.4). Genes: ispH (FA047_17910, A0A4U1CH71)
  isopentenyl diphosphate + 2 oxidized [2Fe-2S]-[ferredoxin] + H2O = (2E)-4-hydroxy-3-methylbut-2-enyl diphosphate + 2 reduced [2Fe-2S]-[ferredoxin] + 2 H(+) [RHEA:24488]
  dimethylallyl diphosphate + 2 oxidized [2Fe-2S]-[ferredoxin] + H2O = (2E)-4-hydroxy-3-methylbut-2-enyl diphosphate + 2 reduced [2Fe-2S]-[ferredoxin] + 2 H(+) [RHEA:24825]

Not placed at a step:
Other members. Genes: FA047_05715 (A0A4U1CPZ5)
